Organism: Tessaracoccus antarcticus. Proteins placed by automatic annotation (unreviewed entries).

Member: purine-nucleoside phosphorylase (EC 2.4.2.1). Genes: EAX62_06765 (A0A3M0GBI5)
  a purine 2'-deoxy-D-ribonucleoside + phosphate = a purine nucleobase + 2-deoxy-alpha-D-ribose 1-phosphate [RHEA:36431]

Pathway: purine nucleoside salvage (purine metabolism) in Tessaracoccus antarcticus.
